Organism: Citrus clementina
Source: MapMan bin assignment (PLAZA 5.0)

Genes assigned to this bin (1):
- LOC18042193 (gamma-tubulin complex component 5)

MapMan bin: Cytoskeleton organisation > microtubular network > microtubule Tubulin heterodimer formation > gamma-Tubulin Ring Complex (gamma-TuRC) > component GCP5
Identifier: 20.1.2.1.5
Parent bin: Cytoskeleton organisation > microtubular network > microtubule Tubulin heterodimer formation > gamma-Tubulin Ring Complex (gamma-TuRC)
